Putrescine biosynthesis I

Organism: Corymbia citriodora
Source: Plant Reactome R-CCI-1119447; GO: obsolete putrescine biosynthetic process from arginine (GO:0033388)

Inferred computationally, by protein orthology, from the curated rice pathway; names of forms and residue numbers follow that pathway's proteins.

Parent pathway: Amine and polyamine biosynthesis

Steps:

Step 1: Arginine decarboxylase
L-Arg -> CO2 + AGM
Takes place in: cytosol
Catalyst: gene-BT93_L4932, arginine decarboxylase activity (EC 4.1.1.19)
Where:
  L-Arg = L-argininium(1+)
  AGM = agmatinium(2+)
Leads on, in another pathway, to: Agmatine deiminase (in Putrescine biosynthesis II)

Genes (1): gene-BT93_L4932